Organism: Caballeronia glebae. Proteins placed by automatic annotation (unreviewed entries).

Sub-pathway: cob(II)yrinate a,c-diamide from precorrin-2 (aerobic route)
Step 1 of 10: precorrin-2 C(20)-methyltransferase (EC 2.1.1.130). Genes: AWB82_04152 (A0A158BIK2)
  precorrin-2 + S-adenosyl-L-methionine = precorrin-3A + S-adenosyl-L-homocysteine + H(+) [RHEA:16841]

Sub-pathway: cob(II)yrinate a,c-diamide from sirohydrochlorin (anaerobic route)
Step 6 of 10: cobalt-precorrin-5B (C(1))-methyltransferase (EC 2.1.1.195). Genes: cbiD (AWB82_04148, A0A158BKL4)
  Co-precorrin-5B + S-adenosyl-L-methionine = Co-precorrin-6A + S-adenosyl-L-homocysteine [RHEA:26285]

Sub-pathway: adenosylcobalamin from cob(II)yrinate a,c-diamide
Step 2 of 7: corrinoid adenosyltransferase (EC 2.5.1.17). Genes: AWB82_04160 (A0A158BJJ2)
  2 cob(II)alamin + reduced [electron-transfer flavoprotein] + 2 ATP = 2 adenosylcob(III)alamin + 2 triphosphate + oxidized [electron-transfer flavoprotein] + 3 H(+) [RHEA:28671]
  2 cob(II)yrinate a,c diamide + reduced [electron-transfer flavoprotein] + 2 ATP = 2 adenosylcob(III)yrinate a,c-diamide + 2 triphosphate + oxidized [electron-transfer flavoprotein] + 3 H(+) [RHEA:11528]
Step 5 of 7: adenosylcobinamide-phosphate guanylyltransferase (EC 2.7.7.62); adenosylcobinamide kinase (EC 2.7.1.156). Genes: AWB82_05342 (A0A158CHI8)
  adenosylcob(III)inamide phosphate + GTP + H(+) = adenosylcob(III)inamide-GDP + diphosphate [RHEA:22712]
  adenosylcob(III)inamide + ATP = adenosylcob(III)inamide phosphate + ADP + H(+) [RHEA:15769]
  adenosylcob(III)inamide + GTP = adenosylcob(III)inamide phosphate + GDP + H(+) [RHEA:15765]
Step 7 of 7: adenosylcobinamide-GDP ribazoletransferase (EC 2.7.8.26). Genes: cobS (AWB82_05347, A0A158CFD2)
  alpha-ribazole 5'-phosphate + adenosylcob(III)inamide-GDP = adenosylcob(III)alamin 5'-phosphate + GMP + H(+) [RHEA:23560]
  alpha-ribazole + adenosylcob(III)inamide-GDP = adenosylcob(III)alamin + GMP + H(+) [RHEA:16049]

Not placed at a step:
Member: threonine-phosphate decarboxylase (EC 4.1.1.81). Genes: AWB82_05344 (A0A158CFA5)
  O-phospho-L-threonine + H(+) = (R)-1-aminopropan-2-yl phosphate + CO2 [RHEA:11492]
Other members. Genes: cobD (AWB82_01142, A0A157ZRQ8), AWB82_04149 (A0A158BIH9), AWB82_04151 (A0A158BII0), AWB82_04147 (A0A158BII3), AWB82_04153 (A0A158BII9), AWB82_04146 (A0A158BJ99), cobQ (AWB82_05341, A0A158CF29), cobD (AWB82_05343, A0A158CF85)

Pathway: adenosylcobalamin biosynthesis (cofactor biosynthesis) in Caballeronia glebae.
